MapMan bin: Nutrient uptake > metal homeostasis
Species: Elaeis guineensis
Database: MapMan bin assignment (PLAZA 5.0)
Identifier: 25.4
Parent bin: Nutrient uptake
Child terms with annotated genes: Nutrient uptake > metal homeostasis > reduction-based strategy uptake (4); Nutrient uptake > metal homeostasis > iron (47); Nutrient uptake > metal homeostasis > copper (11)

Nutrient uptake > metal homeostasis > reduction-based strategy uptake (4):
- p5.00_sc00016_p0021
- p5.00_sc00016_p0022
- p5.00_sc00006_p0193
- p5.00_sc00347_p0002

Nutrient uptake > metal homeostasis > iron (47):
p5.00_sc00033_p0244, p5.00_sc00083_p0003, p5.00_sc00048_p0064, p5.00_sc00103_p0032, p5.00_sc00004_p0338, p5.00_sc00300_p0004, p5.00_sc00160_p0005, p5.00_sc00029_p0042, p5.00_sc00300_p0010, p5.00_sc00003_p0227, p5.00_sc00358_p0006, p5.00_sc00011_p0096, p5.00_sc00038_p0181, p5.00_sc00035_p0041, p5.00_sc00030_p0091, p5.00_sc00029_p0044, p5.00_sc00007_p0051, p5.00_sc00149_p0002, p5.00_sc00164_p0005, p5.00_sc00099_p0004, p5.00_sc00029_p0040, p5.00_sc00017_p0071, p5.00_sc00250_p0005, p5.00_sc00389_p0024, p5.00_sc00389_p0023,
p5.00_sc00129_p0022, p5.00_sc00164_p0006, p5.00_sc00479_p0004, p5.00_sc00007_p0271, p5.00_sc00022_p0057, p5.00_sc00001_p0507, p5.00_sc00014_p0158, p5.00_sc00007_p0018, p5.00_sc01919_p0002, p5.00_sc00008_p0044, p5.00_sc00125_p0026, p5.00_sc00054_p0113, p5.00_sc00029_p0043, p5.00_sc00229_p0023, p5.00_sc00029_p0045, p5.00_sc00375_p0016, p5.00_sc00695_p0004, p5.00_sc00085_p0053, p5.00_sc00123_p0047, p5.00_sc00005_p0171, p5.00_sc00049_p0027, p5.00_sc00011_p0098

Nutrient uptake > metal homeostasis > copper (11):
p5.00_sc00087_p0007, p5.00_sc00087_p0006, p5.00_sc00084_p0096, p5.00_sc00245_p0019, p5.00_sc00022_p0057, p5.00_sc00003_p0044, p5.00_sc00389_p0027, p5.00_sc00012_p0041, p5.00_sc00055_p0087, p5.00_sc00173_p0026, p5.00_sc14646_p0001
